Folate Metabolism in Corynebacterium imitans DSM 44264
Subsystem of EMBL GEMs Corynebacterium imitans DSM 44264, a genome-scale metabolic model of Corynebacterium imitans DSM 44264. It holds 10 reactions and 9 genes.
The model file names no subsystems; reactions are grouped by the subsystem or pathway that their identifiers have in BiGG, VMH, KEGG or MetaCyc, so a group may be only a fragment of its pathway.

1. Folate reductase, EC 1.5.1.3
   NADPH + Folate => 7,8-Dihydrofolate + NADP+  (cytosol)
   Genes: WP_038589148.1

2. Formate-tetrahydrofolate ligase, EC 6.3.4.3
   ATP + Formate + 5,6,7,8-Tetrahydrofolate => 10-Formyltetrahydrofolate + ADP + Phosphate  (cytosol)
   Genes: WP_038590624.1

3. Methenyltetrahydrofolate cyclohydrolase, EC 3.5.4.9
   H2O + 5,10-Methenyltetrahydrofolate <=> 10-Formyltetrahydrofolate + H+  (cytosol)
   Genes: WP_038588611.1 or WP_038590624.1

4. Glycolaldehyde dehydrogenase, EC 1.2.1.21
   Glycolaldehyde + H2O + NAD+ => Glycolate + 2 H+ + NADH  (cytosol)
   Genes: WP_038593310.1

5. Glycine Cleavage System, EC 2.1.2.10
   Glycine + NAD+ + 5,6,7,8-Tetrahydrofolate => CO2 + 5,10-Methylenetetrahydrofolate + NADH + Ammonium  (cytosol)
   Genes: WP_038591592.1

6. Methylenetetrahydrofolate dehydrogenase (NADP), EC 1.5.1.5
   5,10-Methylenetetrahydrofolate + NADP+ <=> 5,10-Methenyltetrahydrofolate + NADPH  (cytosol)
   Genes: WP_038588611.1

7. Methylenetetrahydrofolate dehydrogenase  NAD, EC 1.5.1.15
   5,10-Methylenetetrahydrofolate + NAD+ => 5,10-Methenyltetrahydrofolate + NADH  (cytosol)
   Genes: WP_038588611.1

8. 5 10 methylenetetrahydrofolatereductase  NADPH, EC 1.5.1.20
   2 H+ + 5,10-Methylenetetrahydrofolate + NADPH => 5-Methyltetrahydrofolate + NADP+  (cytosol)
   Genes: WP_038587469.1

9. 2-amino-4-hydroxy-6-hydroxymethyldihydropteridine diphosphokinase
   ATP + 2 Amino 4 hydroxy 6 hydroxymethyl 7 8 dihydropteridine => AMP + H+ + 2 Amino 4 hydroxy 6 hydroxymethyl 7 8 dihydropteridine diphosphate  (cytosol)
   Genes: WP_038592461.1

10. Dihydropteroate synthase, EC 2.5.1.15
   4-Aminobenzoate + 2 Amino 4 hydroxy 6 hydroxymethyl 7 8 dihydropteridine diphosphate => Dihydropteroate + Diphosphate  (cytosol)
   Genes: WP_038592467.1 or WP_038594050.1

Genes: WP_038592467.1, WP_038594050.1, WP_038589148.1, WP_038590624.1, WP_038593310.1, WP_038591592.1, WP_038592461.1, WP_038588611.1, WP_038587469.1